Pathway: Phenylalanine metabolism - Daphnia magna (water flea)
KEGG pathway dmk00360
Organism: Daphnia magna (water flea) (Eukaryotes > Animals > other Arthropods > Crustaceans)
Projected from a reference pathway through KEGG orthologs, so not all of it need apply to this organism.
Class: Metabolism > Amino acid metabolism

Reactions:
  Phenylpyruvate <=> L-Phenylalanine. L-Phenylalanine + 2-Oxoglutarate <=> Phenylpyruvate + L-Glutamate (R00694, EC 2.6.1.1, 2.6.1.5). Catalysed by tyrosine aminotransferase: Tat (116930874); aspartate aminotransferase, cytoplasmic: Got1 (116922889); aspartate aminotransferase, mitochondrial: Got2 (116921541).
  Phenylpyruvate => 2-Hydroxyphenylacetate. Phenylpyruvate + Oxygen <=> 2-Hydroxyphenylacetate + CO2 (R01372, EC 1.13.11.27). Catalysed by 4-hydroxyphenylpyruvate dioxygenase: 116927996.
  Phenylacetaldehyde <=> Phenylacetic acid. Phenylacetaldehyde + NAD+ + H2O <=> Phenylacetic acid + NADH + H+ (R02536, EC 1.2.1.5). Catalysed by aldehyde dehydrogenase (NAD(P)+): Aldh-III (116915385).
  Phenylacetaldehyde <=> Phenylacetic acid. Phenylacetaldehyde + NADP+ + H2O <=> Phenylacetic acid + NADPH + H+ (R02537, EC 1.2.1.5). Catalysed by aldehyde dehydrogenase (NAD(P)+): Aldh-III.
  Phenylpyruvate <=> 2-Hydroxy-3-phenylpropenoate (R01378, EC 5.3.2.1). Catalysed by phenylpyruvate tautomerase: 116931660.
  L-Phenylalanine => Phenethylamine. L-Phenylalanine <=> Phenethylamine + CO2 (R00699, EC 4.1.1.28). Catalysed by aromatic-L-amino-acid/L-tryptophan decarboxylase: 116919686, 116934216.
  Phenethylamine <=> Phenylacetaldehyde. Phenethylamine + Oxygen + H2O <=> Phenylacetaldehyde + Ammonia + Hydrogen peroxide (R02613, EC 1.4.3.4). Catalysed by monoamine oxidase: 116919623.
  L-Phenylalanine => L-Tyrosine. Tetrahydrobiopterin + L-Phenylalanine + Oxygen <=> Dihydrobiopterin + L-Tyrosine + H2O (R01795, EC 1.14.16.1). Catalysed by phenylalanine-4-hydroxylase: 116925104, 116925105.
